Organism: Allosediminivita pacifica. Proteins placed by automatic annotation (unreviewed entries).

Sub-pathway: 1-deoxy-D-xylulose 5-phosphate from D-glyceraldehyde 3-phosphate and pyruvate
Step 1 of 1: 1-deoxy-D-xylulose-5-phosphate synthase (EC 2.2.1.7). Genes: dxs (C8N44_101118, A0A2T6B9X2)
  D-glyceraldehyde 3-phosphate + pyruvate + H(+) = 1-deoxy-D-xylulose 5-phosphate + CO2 [RHEA:12605]

Pathway: 1-deoxy-D-xylulose 5-phosphate biosynthesis (metabolic intermediate biosynthesis) in Allosediminivita pacifica.
